EMBL GEMs Actinomadura mexicana DSM 44485: Energy Metabolism
Organism: Actinomadura mexicana DSM 44485
3 reactions and 4 genes.
The model file names no subsystems; reactions are grouped by the subsystem or pathway that their identifiers have in BiGG, VMH, KEGG or MetaCyc, so a group may be only a fragment of its pathway.

1. Hydrogenase (menaquinone8: 2 protons) (HYD2)
   2 H+ [cytosol] + H2 [cytosol] + Menaquinone 8 [cytosol] → Menaquinol 8 [cytosol] + 2 H+ [extracellular space]
   Genes: WP_089311276.1 and WP_089311277.1

2. NADH dehydrogenase (NADHDH)
   3 H+ [cytosol] + NADH [cytosol] + Ubiquinone [cytosol] → NAD+ [cytosol] + 2 H+ [extracellular space] + Ubiquinol [cytosol]
   Genes: WP_089312443.1

3. Succinate dehydrogenase cytochrome b (SUCD3)
   FADH2 + Ubiquinone → FAD + Ubiquinol  (cytosol)
   Genes: WP_089316863.1

Genes: WP_089311276.1, WP_089311277.1, WP_089312443.1, WP_089316863.1